Organism: Photobacterium indicum. Proteins placed by automatic annotation (unreviewed entries).

Sub-pathway: 5-aminolevulinate from L-glutamyl-tRNA(Glu)
Step 1 of 2: glutamyl-tRNA reductase (EC 1.2.1.70). Genes: hemA (C9J47_14185, A0A2T3L8C1)
  (S)-4-amino-5-oxopentanoate + tRNA(Glu) + NADP(+) = L-glutamyl-tRNA(Glu) + NADPH + H(+) [RHEA:12344]
Step 2 of 2: glutamate-1-semialdehyde 2,1-aminomutase (EC 5.4.3.8). Genes: hemL (C9J47_18775, A0A2T3L4V5)
  (S)-4-amino-5-oxopentanoate = 5-aminolevulinate [RHEA:14265]

Sub-pathway: coproporphyrinogen-III from 5-aminolevulinate
Step 1 of 4: porphobilinogen synthase (EC 4.2.1.24). Genes: C9J47_16240 (A0A2T3L650)
  2 5-aminolevulinate = porphobilinogen + 2 H2O + H(+) [RHEA:24064]
Step 2 of 4: hydroxymethylbilane synthase (EC 2.5.1.61). Genes: hemC (C9J47_24485, A0A2T3L279)
  4 porphobilinogen + H2O = hydroxymethylbilane + 4 NH4(+) [RHEA:13185]
Step 3 of 4: uroporphyrinogen-III synthase (EC 4.2.1.75). Genes: C9J47_24480 (A0A2T3L210)
  hydroxymethylbilane = uroporphyrinogen III + H2O [RHEA:18965]
Step 4 of 4: uroporphyrinogen decarboxylase (EC 4.1.1.37). Genes: hemE (C9J47_25155, A0A2T3L1X0)
  uroporphyrinogen III + 4 H(+) = coproporphyrinogen III + 4 CO2 [RHEA:19865]

Sub-pathway: protoporphyrinogen-IX from coproporphyrinogen-III (AdoMet route)
Step 1 of 1: coproporphyrinogen dehydrogenase (EC 1.3.98.3). Genes: hemN (C9J47_24630, A0A2T3L249)
  coproporphyrinogen III + 2 S-adenosyl-L-methionine = protoporphyrinogen IX + 2 5'-deoxyadenosine + 2 L-methionine + 2 CO2 [RHEA:15425]

Sub-pathway: protoporphyrinogen-IX from coproporphyrinogen-III (O2 route)
Step 1 of 1: coproporphyrinogen oxidase (EC 1.3.3.3). Genes: hemF (C9J47_23800, A0A2T3L2B5)
  coproporphyrinogen III + O2 + 2 H(+) = protoporphyrinogen IX + 2 CO2 + 2 H2O [RHEA:18257]

Sub-pathway: protoporphyrin-IX from protoporphyrinogen-IX
Step 1 of 1: protoporphyrinogen IX dehydrogenase (quinone) (EC 1.3.5.3). Genes: hemG (C9J47_24375, A0A2T3L2I2)
  protoporphyrinogen IX + 3 a ubiquinone = protoporphyrin IX + 3 a ubiquinol [RHEA:63936]
  protoporphyrinogen IX + 3 a menaquinone = protoporphyrin IX + 3 a menaquinol [RHEA:27409]
  protoporphyrinogen IX + 3 a quinone = protoporphyrin IX + 3 a quinol [RHEA:65032]

Pathway: protoporphyrin-IX biosynthesis (porphyrin-containing compound metabolism) in Photobacterium indicum.
